MapMan bin: Solute transport > channels
Species: Micromonas commoda
Database: MapMan bin assignment (PLAZA 5.0)
Identifier: 24.3
Parent bin: Solute transport
Child terms with annotated genes: Solute transport > channels > copper cation channel (COPT) (1); Solute transport > channels > magnesium cation transporter (MMgT) (1); Solute transport > channels > MCU calcium uniporter complex (2); Solute transport > channels > mechanosensitive ion channel (Piezo) (1); Solute transport > channels > VIC superfamily (6); Solute transport > channels > CorA family (4); Solute transport > channels > AMT family (6); Solute transport > channels > mechanosensitive ion channel (MSL) (6); Solute transport > channels > chloride anion channel (VCCN) (3)

Solute transport > channels > copper cation channel (COPT) (1):
MCO15G252

Solute transport > channels > magnesium cation transporter (MMgT) (1):
- MCO03G507

Solute transport > channels > MCU calcium uniporter complex (2):
- MCO01G446
- MCO15G270

Solute transport > channels > mechanosensitive ion channel (Piezo) (1):
MCO11G040

Solute transport > channels > VIC superfamily (6):
MCO10G371, MCO05G336, MCO09G437, MCO07G316, MCO05G242, MCO11G621

Solute transport > channels > CorA family (4):
- MCO10G261
- MCO16G698
- MCO08G216
- MCO03G103

Solute transport > channels > AMT family (6):
- MCO01G021
- MCO04G507
- MCO10G129
- MCO11G809
- MCO12G101
- MCO15G448

Solute transport > channels > mechanosensitive ion channel (MSL) (6):
- MCO04G456
- MCO11G376
- MCO05G209
- MCO06G240
- MCO12G417
- MCO05G611

Solute transport > channels > chloride anion channel (VCCN) (3):
- MCO01G007
- MCO01G232
- MCO09G357
